Pathway: C5-Branched dibasic acid metabolism - Stieleria bergensis SV_7m_r
KEGG pathway sber00660
Organism: Stieleria bergensis SV_7m_r (Prokaryotes > Bacteria > Planctomycetota > Pirellulales)
Projected from a reference pathway through KEGG orthologs, so not all of it need apply to this organism.
Only part of this genome's gene assignments is listed here.
Class: Metabolism > Carbohydrate metabolism

[Reactions]
* Itaconate <=> Itaconyl-CoA. ATP + Itaconate + CoA <=> ADP + Orthophosphate + Itaconyl-CoA (R02404, EC 6.2.1.5). Catalysed by succinyl-CoA synthetase alpha subunit: sucD_1 (SV7mr_09950); succinyl-CoA synthetase beta subunit: sucC (SV7mr_09940).
